Protein biosynthesis > mRNA quality control > Exon Junction complex (EJC) > core components > component Magoh
Lonicera japonica, MapMan bin assignment (PLAZA 5.0)

Identifier: 17.3.1.1.2
Parent bin: Protein biosynthesis > mRNA quality control > Exon Junction complex (EJC) > core components

Genes assigned to this bin (2):
- Lj7A548G44
- Lj9A555T36
